Organism: Echinicola vietnamensis DSM 17526. Proteins placed by automatic annotation (unreviewed entries).

Sub-pathway: AMP from IMP
Step 1 of 2: adenylosuccinate synthase (EC 6.3.4.4). Genes: purA (Echvi_4628, L0G5H2)
  IMP + L-aspartate + GTP = N(6)-(1,2-dicarboxyethyl)-AMP + GDP + phosphate + 2 H(+) [RHEA:15753]
Step 2 of 2: adenylosuccinate lyase (EC 4.3.2.2). Genes: Echvi_0365 (L0FVG6)
  N(6)-(1,2-dicarboxyethyl)-AMP = fumarate + AMP [RHEA:16853]
  (2S)-2-[5-amino-1-(5-phospho-beta-D-ribosyl)imidazole-4-carboxamido]succinate = 5-amino-1-(5-phospho-beta-D-ribosyl)imidazole-4-carboxamide + fumarate [RHEA:23920]

Pathway: AMP biosynthesis via de novo pathway (purine metabolism) in Echinicola vietnamensis DSM 17526.
